A KEGG organism pathway
Organism: Mycobacterium noviomagense (Prokaryotes > Bacteria > Actinomycetota > Mycobacterium)
Projected from a reference pathway through KEGG orthologs, so not all of it need apply to this organism.
Only part of this genome's gene assignments is listed here.

## Reactions
  5-Carboxy-2-pentenoyl-CoA => (3S)-3-Hydroxyadipyl-CoA. 5-Carboxy-2-pentenoyl-CoA + H2O <=> (3S)-3-Hydroxyadipyl-CoA (R06942, EC 4.2.1.17). Catalysed by enoyl-CoA hydratase: echA14 (MNVI_02130), echA8 (MNVI_06500), echA17 (MNVI_30710), echA12 (MNVI_37670); 3-hydroxyacyl-CoA dehydrogenase / enoyl-CoA hydratase / 3-hydroxybutyryl-CoA epimerase: fadB (MNVI_08950).
  (3S)-3-Hydroxyadipyl-CoA => 3-Oxoadipyl-CoA. (3S)-3-Hydroxyadipyl-CoA + NAD+ <=> 3-Oxoadipyl-CoA + NADH + H+ (R06941, EC 1.1.1.35). Catalysed by 3-hydroxyacyl-CoA dehydrogenase / enoyl-CoA hydratase / 3-hydroxybutyryl-CoA epimerase: fadB.
  Cyclohexane => Cyclohexanol. Cyclohexane + Oxygen + NADH + H+ <=> Cyclohexanol + NAD+ + H2O (R06945, EC 1.14.15.3). Catalysed by alkane 1-monooxygenase: alkB (MNVI_28280).

This pathway is Caprolactam degradation - Mycobacterium noviomagense.
KEGG pathway mnv00930
Class: Metabolism > Xenobiotics biodegradation and metabolism
